Phenylalanine metabolism - Sulfurimonas sediminis
KEGG pathway ssei00360
Organism: Sulfurimonas sediminis (Prokaryotes > Bacteria > Campylobacterota > Sulfurimonas)
Derived from the reference map by orthology, which does not show that the pathway is active here.
Class: Metabolism > Amino acid metabolism

Reactions
* Phenylpyruvate <=> L-Phenylalanine. L-Phenylalanine + 2-Oxoglutarate <=> Phenylpyruvate + L-Glutamate (R00694, EC 2.6.1.1, 2.6.1.9). Catalysed by aspartate aminotransferase: FJR45_06780; histidinol-phosphate aminotransferase: FJR45_09380.
* L-Phenylalanine => 2-Phenylacetamide. L-Phenylalanine + Oxygen <=> 2-Phenylacetamide + CO2 (R00698, EC 1.11.1.21). Catalysed by catalase-peroxidase: katG (FJR45_10885).
